Organism: Ictidomys tridecemlineatus
Source: Rat Genome Database Pathway Ontology annotations
Evidence codes: ISO sequence orthology

Genes annotated directly (4):
- Fbp1 (fructose-bisphosphatase 1): ISO PMID:14342527
- Mlxipl (MLX interacting protein like): ISO PMID:11724780
- Pck1 (phosphoenolpyruvate carboxykinase 1): ISO PMID:16125296
- Pfkl (phosphofructokinase, liver type): ISO PMID:14342527

Further genes annotated to more specific terms (40):
- Gapdh (glyceraldehyde-3-phosphate dehydrogenase)
- Pfkfb4 (6-phosphofructo-2-kinase/fructose-2,6-biphosphatase 4)
- Hk3 (hexokinase 3)
- LOC101967759 (galactose mutarotase)
- Pklr (pyruvate kinase L/R)
- Pck2 (phosphoenolpyruvate carboxykinase 2, mitochondrial)
- Pgam2 (phosphoglycerate mutase 2)
- Pfkp (phosphofructokinase, platelet)
- Pc (pyruvate carboxylase)
- Pank1 (pantothenate kinase 1)
- Gck (glucokinase)
- Slc2a2 (solute carrier family 2 member 2)
- Aldoa (aldolase, fructose-bisphosphate A)
- G6pc3 (glucose-6-phosphatase catalytic subunit 3)
- Mdh2 (malate dehydrogenase 2)
- Got1 (glutamic-oxaloacetic transaminase 1)
- Pgam1 (phosphoglycerate mutase 1)
- Hk2 (hexokinase 2)
- Hk1 (hexokinase 1)
- G6pc1 (glucose-6-phosphatase catalytic subunit 1)
- Gpi (glucose-6-phosphate isomerase)
- Fbp2 (fructose-bisphosphatase 2)
- Slc37a4 (solute carrier family 37 member 4)
- LOC101974357 (glucose-6-phosphatase catalytic subunit 1)
- Pfkfb3 (6-phosphofructo-2-kinase/fructose-2,6-biphosphatase 3)
- Pfkfb2 (6-phosphofructo-2-kinase/fructose-2,6-biphosphatase 2)
- Tpi1 (triosephosphate isomerase 1)
- Aldob (aldolase, fructose-bisphosphate B)
- Eno1 (enolase 1)
- Pfkfb1 (6-phosphofructo-2-kinase/fructose-2,6-biphosphatase 1)
- Pfkm (phosphofructokinase, muscle)
- Bpgm (bisphosphoglycerate mutase)
- Pkm (pyruvate kinase M1/2)
- Pgm1 (phosphoglucomutase 1)
- Eno2 (enolase 2)
- Got2 (glutamic-oxaloacetic transaminase 2)
- Pgk1 (phosphoglycerate kinase 1)
- LOC101973538 (hexokinase-2)
- Slc25a11 (solute carrier family 25 member 11)
- Mpc1 (mitochondrial pyruvate carrier 1)

Pathway: glycolysis/gluconeogenesis pathway
Those metabolic reactions involved in the energy-yielding conversion of glucose to pyruvate or in the formation of glucose from non-carbohydrate precursors such as pyruvate, lactate, citric acid cycle intermediates, the carbon skeleton of many amino acids. While many enzymes are shared by the two pathways, a few steps are carried out by pathway-specific enzymes. The two pathways are independently regulated.
Identifier: PW:0000025
Parent terms: is a glucose metabolic pathway
Child terms with annotated genes: glycolysis pathway (28); gluconeogenesis pathway (31)
